Organism: Rattus norvegicus (translated from human by orthology)
Evidence: text mining, prediction, high-throughput screens or automatic expansion of pathway diagrams; not curated as such by hand

Text-mined or predicted regulation:
1. Transcription factors without a cited paper, each regulates transcription of [this gene product]: A0A8I5ZMQ8, E2f4, Esr1, Ets1, Fos, Foxa1, Gata2, Gata3, Hnf4a, Tfap2c [PAZAR, DoRothEA confidence D]; A6HL66, A6IUK8, Nfe2l1 [ReMap, DoRothEA confidence D]; Ep300 [ENCODE-distal]; Pax5 [ENCODE-proximal]

Target: Tpst1
Identifier: Q3KR92
Protein name: Protein-tyrosine sulfotransferase 1